Protein biosynthesis > organelle machinery > mitochondrial ribosome > large ribosomal subunit proteome > component mtRPL36
Malus domestica, MapMan bin assignment (PLAZA 5.0)

Identifier: 17.7.1.1.29
Parent bin: Protein biosynthesis > organelle machinery > mitochondrial ribosome > large ribosomal subunit proteome

Genes assigned to this bin (3):
- MD02G1030500
- MD05G1026100
- MD15G1172100
